3,4-dihydroxybenzoate biosynthesis in Streptomyces corchorusii

Class: Aromatic compound metabolism. Proteins placed by automatic annotation (unreviewed entries).

Sub-pathway: 3,4-dihydroxybenzoate from 3-dehydroquinate
Step 2 of 2: 3-dehydroshikimate dehydratase (EC 4.2.1.118). Genes: AQJ11_06270 (A0A117QJG9)
  3-dehydroshikimate = 3,4-dihydroxybenzoate + H2O [RHEA:24848]
